# KCTD7
Organism: Homo sapiens
Evidence: text mining, prediction, high-throughput screens or automatic expansion of pathway diagrams; not curated as such by hand
Identifier: Q96MP8
Protein name: BTB/POZ domain-containing protein KCTD7

Text-mined or predicted regulation:
E2F4 (Transcription factor E2F4) regulates transcription of KCTD7 [HTRIdb, PAZAR, DoRothEA confidence D; PMID 17531812]
Transcription factors without a cited paper, each regulates transcription of KCTD7: CEBPA, CTCF, EGR1, ETS1, FOS, FOXA1, GATA2, HNF4A, PRDM14, SPI1, STAT1, TAL1, TFAP2C, ZNF263 [PAZAR, DoRothEA confidence D]; PBX3 [ENCODE-proximal]